L-arabinan degradation in Lacibacter cauensis

Class: Glycan metabolism. Proteins placed by automatic annotation (unreviewed entries).

Other members. Genes: IQ13_3272 (A0A562SHQ4)
